Pathway: Glucagon signaling pathway - Equus asinus (ass)
KEGG pathway eai04922
Organism: Equus asinus (ass) (Eukaryotes > Animals > Mammals > Perissodactyla)
Projected from a reference pathway through KEGG orthologs, so not all of it need apply to this organism.
Class: Organismal Systems > Endocrine system

[Interactions and regulation (reference wiring, genes placed by orthology)]
- AKT3/AKT1/AKT2 activates PDE3B.
- PDE3B inhibits 3',5'-Cyclic AMP.
- 3',5'-Cyclic AMP activates PRKACB/PRKACA.
- PRKACB/PRKACA activates CREB1 group (CREB1, ATF2, ATF4, CREB3L2, CREB3L3, CREB3L1, CREB3L4, CREB3, CREB5), ITPR1/ITPR2/ITPR3, PFKFB1 and the complex of PHKA1 group (PHKA1, PHKA2, PHKB, PHKG1, PHKG2) + CALM1 group (CALM1, CALM2, CALML5, CALML3, CALM3, CALML6, CALML4) by phosphorylation.
- PRKACB/PRKACA inhibits SIK2, GYS2/GYS1 and PKM by phosphorylation.
- PRKACB/PRKACA indirectly activates PPP4R3A group (PPP4R3A, PPP4R3B, PPP4C, 106835926 [SMEK]) and PRKAA1 group (PRKAA1, PRKAA2, PRKAB1, PRKAB2, PRKAG2, PRKAG1, PRKAG3, 123280843 [PRKAB]).
- CREB1 group changes state to CREB1 group.
- PPP4R3A group inhibits CRTC2 by dephosphorylation.
- CRTC2 changes state to CRTC2.
- SIK2 inhibits CRTC2 by phosphorylation.
- PRKAA1 group inhibits ACACA/ACACB by phosphorylation.
- The complex of PHKA1 group + CALM1 group activates PYGB/PYGM/PYGL by phosphorylation.
- The complex of CREB1 group + CRTC2 + CREBBP/EP300 induces expression of PPARGC1A, SIK1, G6PC1/G6PC3/G6PC2, PCK1/PCK2 and CPT1A/CPT1B/CPT1C.
- PPARGC1A changes state to PPARGC1A.
- SIK1 inhibits CRTC2 by phosphorylation.
- GCG activates GCGR.
- GCGR activates GNAS/106825115 [GNAS] and GNAQ.
- GNAQ activates PLCB4 group (PLCB4, PLCB1, PLCB3, PLCB2).
- PLCB4 group activates D-myo-Inositol 1,4,5-trisphosphate.
- D-myo-Inositol 1,4,5-trisphosphate activates ITPR1/ITPR2/ITPR3.
- GNAS/106825115 [GNAS] activates ADCY2.
- ADCY2 activates 3',5'-Cyclic AMP.
- Calcium cation activates CAMK2B group (CAMK2B, CAMK2A, CAMK2D, CAMK2G) and PPP3CA group (PPP3CA, PPP3CB, PPP3CC, PPP3R1, PPP3R2).
- PPP3CA group activates CRTC2 by dephosphorylation.
- CAMK2B group indirectly activates FOXO1 by phosphorylation.
- FOXO1 changes state to FOXO1.
- The complex of PPARGC1A + PPARA induces expression of G6PC1/G6PC3/G6PC2, PCK1/PCK2 and CPT1A/CPT1B/CPT1C.
- The complex of PPARGC1A + FOXO1 induces expression of G6PC1/G6PC3/G6PC2, PCK1/PCK2 and CPT1A/CPT1B/CPT1C.
- Malonyl-CoA inhibits CPT1A/CPT1B/CPT1C.
- PRMT1 activates FOXO1.
- beta-D-Fructose 2,6-bisphosphate activates PFKL/PFKM/PFKP.
- beta-D-Fructose 2,6-bisphosphate inhibits FBP1/FBP2.

[Genes]
- LDHB (106825568): L-lactate dehydrogenase B chain isoform X2 [K00016; EC 1.1.1.27]
- 106830550: LOW QUALITY PROTEIN: L-lactate dehydrogenase A-like 6A [K00016; EC 1.1.1.27]
- 106834939: L-lactate dehydrogenase A-like 6B [K00016; EC 1.1.1.27]
- LDHA (106837534): L-lactate dehydrogenase A chain isoform X2 [K00016; EC 1.1.1.27]
- 106837535: L-lactate dehydrogenase C chain isoform X2 [K00016; EC 1.1.1.27]
- PDHA2 (106826760): pyruvate dehydrogenase E1 component subunit alpha, testis-specific form, mitochondrial [K00161; EC 1.2.4.1]
- PDHA1 (106835514): pyruvate dehydrogenase E1 component subunit alpha, somatic form, mitochondrial [K00161; EC 1.2.4.1]
- PDHB (106848658): pyruvate dehydrogenase E1 component subunit beta, mitochondrial [K00162; EC 1.2.4.1]
- PYGB (106827396): glycogen phosphorylase, brain form [K00688; EC 2.4.1.1]
- PYGM (106833616): glycogen phosphorylase, muscle form [K00688; EC 2.4.1.1]
- PYGL (106839496): glycogen phosphorylase, liver form [K00688; EC 2.4.1.1]
- GYS2 (106825573): glycogen [starch] synthase, liver [K00693; EC 2.4.1.11]
- GYS1 (106838266): glycogen [starch] synthase, muscle [K00693; EC 2.4.1.11]
- PFKL (106824451): ATP-dependent 6-phosphofructokinase, liver type [K00850; EC 2.7.1.11]
- PFKM (106836834): ATP-dependent 6-phosphofructokinase, muscle type [K00850; EC 2.7.1.11]
- PFKP (106840623): ATP-dependent 6-phosphofructokinase, platelet type isoform X1 [K00850; EC 2.7.1.11]
- PHKG1 (106831860): phosphorylase b kinase gamma catalytic chain, skeletal muscle/heart isoform isoform X1 [K00871; EC 2.7.11.19]
- PHKG2 (106831907): phosphorylase b kinase gamma catalytic chain, liver/testis isoform [K00871; EC 2.7.11.19]
- PKM (106836637): pyruvate kinase PKM isoform X1 [K00873; EC 2.7.1.40]
- G6PC1 (106826526): glucose-6-phosphatase catalytic subunit 1 isoform X1 [K01084; EC 3.1.3.9]
- G6PC3 (106836447): glucose-6-phosphatase 3 isoform X1 [K01084; EC 3.1.3.9]
- G6PC2 (106843713): glucose-6-phosphatase 2 isoform X1 [K01084; EC 3.1.3.9]
- PCK1 (106825233): phosphoenolpyruvate carboxykinase, cytosolic [GTP] [K01596; EC 4.1.1.32]
- PCK2 (106848606): phosphoenolpyruvate carboxykinase [GTP], mitochondrial [K01596; EC 4.1.1.32]
- PGAM2 (106822918): phosphoglycerate mutase 2 [K01834; EC 5.4.2.11]
- PGAM1 (106844956): phosphoglycerate mutase 1 [K01834; EC 5.4.2.11]
- ACACB (106848074): acetyl-CoA carboxylase 2 isoform X1 [K01946; EC 6.4.1.2, 6.3.4.14, 2.1.3.15]
- CALM1 (106825365): calmodulin-1 [K02183]
- CALM2 (106826025): calmodulin-2 [K02183]
- CALML5 (106833785): calmodulin-like protein 5 [K02183]
- CALML3 (106833786): calmodulin-like protein 3 [K02183]
- CALM3 (106845168): calmodulin-3 [K02183]
- CALML6 (106845190): LOW QUALITY PROTEIN: calmodulin-like protein 6 [K02183]
- CALML4 (106847177): calmodulin-like protein 4 isoform X2 [K02183]
- FBP1 (106841112): fructose-1,6-bisphosphatase 1 [K03841; EC 3.1.3.11]
- FBP2 (106841113): fructose-1,6-bisphosphatase isozyme 2 [K03841; EC 3.1.3.11]
- PRKACB (106824036): cAMP-dependent protein kinase catalytic subunit beta isoform X1 [K04345; EC 2.7.11.11]
- PRKACA (106844316): cAMP-dependent protein kinase catalytic subunit alpha isoform X1 [K04345; EC 2.7.11.11]
- PPP3CA (106834431): LOW QUALITY PROTEIN: serine/threonine-protein phosphatase 2B catalytic subunit alpha isoform [K04348; EC 3.1.3.16]
- PPP3CB (106842388): serine/threonine-protein phosphatase 2B catalytic subunit beta isoform isoform X3 [K04348; EC 3.1.3.16]
- PPP3CC (106847712): serine/threonine-protein phosphatase 2B catalytic subunit gamma isoform isoform X4 [K04348; EC 3.1.3.16]
- ATF4 (106842437): cyclic AMP-dependent transcription factor ATF-4 [K04374]
- ATF2 (106837905): cyclic AMP-dependent transcription factor ATF-2 isoform X2 [K04450]
- AKT3 (106835457): RAC-gamma serine/threonine-protein kinase isoform X1 [K04456; EC 2.7.11.1]
- AKT1 (106839597): RAC-alpha serine/threonine-protein kinase [K04456; EC 2.7.11.1]
- AKT2 (106843289): RAC-beta serine/threonine-protein kinase [K04456; EC 2.7.11.1]
- CREBBP (106826020): CREB-binding protein isoform X2 [K04498; EC 2.3.1.48]
- EP300 (106842456): histone acetyltransferase p300 isoform X1 [K04498; EC 2.3.1.48]
- CAMK2B (106822866): calcium/calmodulin-dependent protein kinase type II subunit beta isoform X1 [K04515; EC 2.7.11.17]
- CAMK2A (106838495): calcium/calmodulin-dependent protein kinase type II subunit alpha isoform X1 [K04515; EC 2.7.11.17]
- CAMK2D (106843233): calcium/calmodulin-dependent protein kinase type II subunit delta isoform X1 [K04515; EC 2.7.11.17]
- CAMK2G (106843543): calcium/calmodulin-dependent protein kinase type II subunit gamma isoform X1 [K04515; EC 2.7.11.17]
- GCGR (106845051): glucagon receptor isoform X1 [K04583]
- GNAS (106825087): guanine nucleotide-binding protein G(s) subunit alpha isoform X1 [K04632]
- 106825115: neuroendocrine secretory protein 55 [K04632]
- GNAQ (106825688): guanine nucleotide-binding protein G(q) subunit alpha [K04634]
- ITPR1 (106848450): inositol 1,4,5-trisphosphate receptor type 1 isoform X1 [K04958]
- ITPR2 (106834887): inositol 1,4,5-trisphosphate receptor type 2 [K04959]
- ITPR3 (106834634): inositol 1,4,5-trisphosphate receptor type 3 isoform X1 [K04960]
- GCG (106843192): pro-glucagon isoform X1 [K05259]
- PLCB4 (106823182): 1-phosphatidylinositol 4,5-bisphosphate phosphodiesterase beta-4 [K05858; EC 3.1.4.11]
- PLCB1 (106823191): 1-phosphatidylinositol 4,5-bisphosphate phosphodiesterase beta-1 isoform X1 [K05858; EC 3.1.4.11]
- PLCB3 (106833627): LOW QUALITY PROTEIN: 1-phosphatidylinositol 4,5-bisphosphate phosphodiesterase beta-3 [K05858; EC 3.1.4.11]
- PLCB2 (106835172): 1-phosphatidylinositol 4,5-bisphosphate phosphodiesterase beta-2 isoform X1 [K05858; EC 3.1.4.11]
- CREB1 (106828159): cyclic AMP-responsive element-binding protein 1 isoform X1 [K05870]
- PPP3R1 (106828340): calcineurin subunit B type 1 isoform X1 [K06268]
- PPP3R2 (106831788): calcineurin subunit B type 2 [K06268]
- PHKA1 (106835326): phosphorylase b kinase regulatory subunit alpha, skeletal muscle isoform isoform X1 [K07190]
- PHKA2 (106835498): phosphorylase b kinase regulatory subunit alpha, liver isoform [K07190]
- PHKB (106841479): phosphorylase b kinase regulatory subunit beta isoform X1 [K07190]
- PRKAA1 (106824750): LOW QUALITY PROTEIN: 5'-AMP-activated protein kinase catalytic subunit alpha-1 [K07198; EC 2.7.11.31]
- PRKAA2 (106833475): 5'-AMP-activated protein kinase catalytic subunit alpha-2 isoform X1 [K07198; EC 2.7.11.31]
- PRKAB1 (106844778): 5'-AMP-activated protein kinase subunit beta-1 [K07199]
- PRKAB2 (106847656): 5'-AMP-activated protein kinase, regulatory beta subunit [K07199]
- 123280843: 5'-AMP-activated protein kinase, regulatory beta subunit [K07199]
- PRKAG2 (106823337): 5'-AMP-activated protein kinase subunit gamma-2 isoform X1 [K07200]
- PRKAG1 (106836814): 5'-AMP-activated protein kinase subunit gamma-1 isoform X2 [K07200]
- PRKAG3 (106838460): LOW QUALITY PROTEIN: 5'-AMP-activated protein kinase subunit gamma-3 [K07200]
- FOXO1 (106848479): forkhead box protein O1 [K07201]
- PPARGC1A (106829954): peroxisome proliferator-activated receptor gamma coactivator 1-alpha isoform X3 [K07202]
- PPARA (106845979): peroxisome proliferator-activated receptor alpha isoform X1 [K07294]
- SLC2A1 (106847800): solute carrier family 2, facilitated glucose transporter member 1 [K07299]
- SLC2A2 (106847542): solute carrier family 2, facilitated glucose transporter member 2 [K07593]
- ADCY2 (106823001): adenylate cyclase type 2 isoform X1 [K08042; EC 4.6.1.1]
- CPT1A (106844268): carnitine O-palmitoyltransferase 1, liver isoform isoform X1 [K08765; EC 2.3.1.21]
- CREB5 (106831046): cyclic AMP-responsive element-binding protein 5 isoform X1 [K09047]
- CREB3L2 (106829982): cyclic AMP-responsive element-binding protein 3-like protein 2 isoform X1 [K09048]
- CREB3L3 (106832323): LOW QUALITY PROTEIN: cyclic AMP-responsive element-binding protein 3-like protein 3 [K09048]
- CREB3L1 (106843990): cyclic AMP-responsive element-binding protein 3-like protein 1 [K09048]
- CREB3L4 (106846249): cyclic AMP-responsive element-binding protein 3-like protein 4 isoform X2 [K09048]
- CREB3 (106846981): LOW QUALITY PROTEIN: cyclic AMP-responsive element-binding protein 3 [K09048]
- ACACA (106844682): acetyl-CoA carboxylase 1 isoform X4 [K11262; EC 6.4.1.2, 6.3.4.14, 2.1.3.15]
- SIRT1 (106844414): NAD-dependent protein deacetylase sirtuin-1 isoform X2 [K11411; EC 2.3.1.286]
- PRMT1 (106824164): protein arginine N-methyltransferase 1 isoform X1 [K11434; EC 2.1.1.319]
- GCK (106822865): hexokinase-4 [K12407; EC 2.7.1.2]
- PDE3B (106830429): cGMP-inhibited 3',5'-cyclic phosphodiesterase B [K13296; EC 3.1.4.17]
- PPP4C (106845628): serine/threonine-protein phosphatase 4 catalytic subunit [K15423; EC 3.1.3.16]
- SIK2 (106840204): serine/threonine-protein kinase SIK2 isoform X1 [K16311; EC 2.7.11.1]
- CRTC2 (106846251): CREB-regulated transcription coactivator 2 isoform X1 [K16333]
- PPP4R3A (106825366): serine/threonine-protein phosphatase 4 regulatory subunit 3A isoform X1 [K17491]
- PPP4R3B (106832301): serine/threonine-protein phosphatase 4 regulatory subunit 3B isoform X1 [K17491]
- 106835926: serine/threonine-protein phosphatase 4 regulatory subunit 3B-like [K17491]
- SIK1 (106825306): serine/threonine-protein kinase SIK1 [K19008; EC 2.7.11.1]
- PFKFB1 (106834235): 6-phosphofructo-2-kinase/fructose-2, 6-bisphosphatase 1 isoform X1 [K19028; EC 2.7.1.105, 3.1.3.46]
- CPT1B (106846020): carnitine O-palmitoyltransferase 1, muscle isoform isoform X1 [K19523; EC 2.3.1.21]
- CPT1C (106824163): carnitine O-palmitoyltransferase 1, brain isoform isoform X1 [K19524; EC 2.3.1.21]
